CDP-diacylglycerol biosynthesis in Amycolatopsis rhizosphaerae

Class: Phospholipid metabolism. Proteins placed by automatic annotation (unreviewed entries).

Sub-pathway: CDP-diacylglycerol from sn-glycerol 3-phosphate
Step 3 of 3: phosphatidate cytidylyltransferase (EC 2.7.7.41). Genes: FNH05_21620 (A0A558C6N2)
  a 1,2-diacyl-sn-glycero-3-phosphate + CTP + H(+) = a CDP-1,2-diacyl-sn-glycerol + diphosphate [RHEA:16229]
